Organism: Phoenix dactylifera

Inferred computationally, by protein orthology, from the curated rice pathway; names of forms and residue numbers follow that pathway's proteins.

Steps (the source gives no order; links and order are inferred where one step's product is used by another):

Step 1: NPR1/NH1 activated by SA and Cu2+
Inputs: Cu2+ + ST + Homologues of OsNH1/NPR1 like (OS01G0194300)
Outputs: activated NPR1/NH1
Takes place in: cytosol
Where:
  ST = salicylate
  Homologues of OsNH1/NPR1 like (OS01G0194300) = any of PDK_30s1209031g001, PDK_30s687281g001
  activated NPR1/NH1 = complex of Cu2+, ST, Homologues of OsNH1/NPR1 like (OS01G0194300)
Followed by: step 2

Step 2: Nuclear uptake of activated NPR1/NH1
Inputs: activated NPR1/NH1 [cytosol]
Outputs: activated NPR1/NH1 [nucleoplasm]
Followed by: step 3

Step 3: TGA2/4 like binds activated NPR1/NH1
Inputs: activated NPR1/NH1 + TGA2/4 like
Outputs: TGA/activated NPR1
Takes place in: nucleoplasm
Where:
  TGA2/4 like = any of Homologues of OS03G0318600, Homologues of OS01G0859500
  Homologues of OS03G0318600 = any of PDK_30s916311g001, PDK_30s1152681g001, PDK_30s956351g001
  Homologues of OS01G0859500 = any of PDK_30s1042271g003, PDK_30s909171g006
  TGA/activated NPR1 = complex of activated NPR1/NH1, TGA2/4 like

Step 4: Cu2+ Salicylic acid activate NPR3/NPR4
Inputs: Homologues of OsNH3/OsNH2/NPR3/NPR4 Like (OS01G0767900) + Cu2+ + ST
Outputs: activated NPR3/NPR4
Takes place in: cytosol
Where:
  Homologues of OsNH3/OsNH2/NPR3/NPR4 Like (OS01G0767900) = any of PDK_30s820301g001, PDK_30s664211g004
  activated NPR3/NPR4 = complex of Cu2+, ST, Homologues of OsNH3/OsNH2/NPR3/NPR4 Like (OS01G0767900)
Followed by: step 5

Step 5: Proteasomal degradation of OsNH1/NPR1 like
Inputs: Homologues of OsNH1/NPR1 like (OS01G0194300)
Takes place in: cytosol
Activators (+): activated NPR3/NPR4

Step 6: Transcription of JAZ8 like
Outputs: JAZ8 like
Takes place in: nucleoplasm
Where:
  JAZ8 like = any of Homologues of JAZ (Os03g0180800), Homologues of JAZ1 like (LOC_Os03g28940)
  Homologues of JAZ (Os03g0180800) = any of PDK_30s777101g001, PDK_30s1060231g015
  Homologues of JAZ1 like (LOC_Os03g28940) = any of PDK_30s735231g001, PDK_30s803011g001, PDK_30s804111g009

Step 7: Transcription of OSNAC4
Outputs: Homologues of OsNAC4 (Os01g0816100)
Takes place in: nucleoplasm
Activators (+): Phosphorylated WRKY 45
Where:
  Homologues of OsNAC4 (Os01g0816100) = any of PDK_30s942051g002, PDK_30s731301g004, PDK_30s825781g001, PDK_30s1076221g001, PDK_30s1042471g011, PDK_30s803861g001, PDK_30s1181731g001, PDK_30s660091g007

Step 8: SA binds and activates OsMPK6
Inputs: ST + Homologues of MPK6(Os10g0533600)
Outputs: activated MPK6
Takes place in: cytosol
Where:
  Homologues of MPK6(Os10g0533600) = any of PDK_30s1195831g003, PDK_30s750961g001, PDK_30s672151g005, PDK_30s665862g001
  activated MPK6 = complex of ST, Homologues of MPK6(Os10g0533600)

Step 9: Homologous recombiantion DNA repair (RAD51)
Inputs: Homologues of RAD51 (Os12g0497300) + DNA breakage
Outputs: Homologous recombination/ DNA repair
Takes place in: nucleoplasm
Activators (+): salicylate
Where:
  Homologues of RAD51 (Os12g0497300) = any of PDK_30s850581g006, PDK_30s800681g003

Genes (28): PDK_30s1042271g003, PDK_30s1042471g011, PDK_30s1060231g015, PDK_30s1076221g001, PDK_30s1152681g001, PDK_30s1181731g001, PDK_30s1195831g003, PDK_30s1209031g001, PDK_30s660091g007, PDK_30s664211g004, PDK_30s665862g001, PDK_30s672151g005, PDK_30s687281g001, PDK_30s731301g004, PDK_30s735231g001, PDK_30s750961g001, PDK_30s777101g001, PDK_30s800681g003, PDK_30s803011g001, PDK_30s803861g001, PDK_30s804111g009, PDK_30s820301g001, PDK_30s825781g001, PDK_30s850581g006, PDK_30s909171g006, PDK_30s916311g001, PDK_30s942051g002, PDK_30s956351g001

Name of the pathway: Salicylic acid signaling
Plant Reactome R-PDA-6788019

Parent pathway: Hormone signaling, transport, and metabolism